Aminoacyl-tRNA biosynthesis - Bacillus nitratireducens
KEGG pathway bnt00970
Organism: Bacillus nitratireducens (Prokaryotes > Bacteria > Bacilli > Bacillus)
The steps and any description are KEGG's general ones. This genome's genes are matched to them by orthology.
Class: Genetic Information Processing > Translation

Reactions
  L-Tyrosine => L-Tyrosyl-tRNA(Tyr). ATP + L-Tyrosine + tRNA(Tyr) <=> AMP + Diphosphate + L-Tyrosyl-tRNA(Tyr) (R02918, EC 6.1.1.1). Catalysed by tyrosyl-tRNA synthetase: tyrS (GSN03_22150), tyrS (GSN03_24225).
  L-Alanine => L-Alanyl-tRNA. ATP + L-Alanine + tRNA(Ala) <=> AMP + Diphosphate + L-Alanyl-tRNA (R03038, EC 6.1.1.7). Catalysed by alanyl-tRNA synthetase: GSN03_17075, alaS (GSN03_20880).
  L-Arginine => L-Arginyl-tRNA(Arg). ATP + L-Arginine + tRNA(Arg) <=> AMP + Diphosphate + L-Arginyl-tRNA(Arg) (R03646, EC 6.1.1.19). Catalysed by arginyl-tRNA synthetase: argS (GSN03_10570), argS (GSN03_25695).
  L-Aspartate => L-Aspartyl-tRNA(Asn). ATP + L-Aspartate + tRNA(Asn) <=> AMP + Diphosphate + L-Aspartyl-tRNA(Asn) (R03647, EC 6.1.1.23). Catalysed by nondiscriminating aspartyl-tRNA synthetase: aspS (GSN03_10625).
  L-Asparagine => L-Asparaginyl-tRNA(Asn). ATP + L-Asparagine + tRNA(Asn) <=> AMP + Diphosphate + L-Asparaginyl-tRNA(Asn) (R03648, EC 6.1.1.22). Catalysed by asparaginyl-tRNA synthetase: asnS (GSN03_21660).
  L-Asparaginyl-tRNA(Asn) => L-Aspartyl-tRNA(Asn). L-Asparaginyl-tRNA(Asn) + L-Glutamate + Orthophosphate + ADP <=> L-Aspartyl-tRNA(Asn) + L-Glutamine + ATP + H2O (R04212, EC 6.3.5.6). Catalysed by aspartyl-tRNA(Asn)/glutamyl-tRNA(Gln) amidotransferase subunit A: gatA (GSN03_01755); aspartyl-tRNA(Asn)/glutamyl-tRNA(Gln) amidotransferase subunit B: gatB (GSN03_01760); aspartyl-tRNA(Asn)/glutamyl-tRNA(Gln) amidotransferase subunit C: gatC (GSN03_01750).
  L-Cysteine => L-Cysteinyl-tRNA(Cys). ATP + L-Cysteine + tRNA(Cys) <=> AMP + Diphosphate + L-Cysteinyl-tRNA(Cys) (R03650, EC 6.1.1.16). Catalysed by cysteinyl-tRNA synthetase: cysS (GSN03_00505).
  L-Glutamate => L-Glutamyl-tRNA(Gln). ATP + L-Glutamate + tRNA(Gln) <=> AMP + Diphosphate + L-Glutamyl-tRNA(Gln) (R03651, EC 6.1.1.24). Catalysed by nondiscriminating glutamyl-tRNA synthetase: gltX (GSN03_00495).
  Glutaminyl-tRNA => L-Glutamyl-tRNA(Gln). Glutaminyl-tRNA + L-Glutamate + Orthophosphate + ADP <=> L-Glutamyl-tRNA(Gln) + L-Glutamine + ATP + H2O (R03905, EC 6.3.5.7). Catalysed by aspartyl-tRNA(Asn)/glutamyl-tRNA(Gln) amidotransferase subunit A: gatA; aspartyl-tRNA(Asn)/glutamyl-tRNA(Gln) amidotransferase subunit B: gatB; aspartyl-tRNA(Asn)/glutamyl-tRNA(Gln) amidotransferase subunit C: gatC.
  Glycine => Glycyl-tRNA(Gly). ATP + Glycine + tRNA(Gly) <=> AMP + Diphosphate + Glycyl-tRNA(Gly) (R03654, EC 6.1.1.14). Catalysed by glycyl-tRNA synthetase: glyS (GSN03_23480).
  L-Histidine => L-Histidyl-tRNA(His). ATP + L-Histidine + tRNA(His) <=> AMP + Diphosphate + L-Histidyl-tRNA(His) (R03655, EC 6.1.1.21). Catalysed by histidyl-tRNA synthetase: GSN03_15825, hisS (GSN03_20955).
  L-Isoleucine => L-Isoleucyl-tRNA(Ile). ATP + L-Isoleucine + tRNA(Ile) <=> AMP + Diphosphate + L-Isoleucyl-tRNA(Ile) (R03656, EC 6.1.1.5). Catalysed by isoleucyl-tRNA synthetase: ileS (GSN03_10595), ileS2 (GSN03_18410).
  L-Leucine => L-Leucyl-tRNA. ATP + L-Leucine + tRNA(Leu) <=> AMP + Diphosphate + L-Leucyl-tRNA (R03657, EC 6.1.1.4). Catalysed by leucyl-tRNA synthetase: leuS (GSN03_22560).
  L-Lysine => L-Lysyl-tRNA. ATP + L-Lysine + tRNA(Lys) <=> AMP + Diphosphate + L-Lysyl-tRNA (R03658, EC 6.1.1.6). Catalysed by lysyl-tRNA synthetase, class II: lysS (GSN03_00430).
  L-Methionine => L-Methionyl-tRNA. ATP + L-Methionine + tRNA(Met) <=> AMP + Diphosphate + L-Methionyl-tRNA (R03659, EC 6.1.1.10). Catalysed by methionyl-tRNA synthetase: metG (GSN03_00225), GSN03_24080.
  L-Methionyl-tRNA + 10-Formyltetrahydrofolate <=> Tetrahydrofolate + N-Formylmethionyl-tRNA (R03940, EC 2.1.2.9). Catalysed by methionyl-tRNA formyltransferase: GSN03_18265.
  L-Phenylalanine => L-Phenylalanyl-tRNA(Phe). ATP + L-Phenylalanine + tRNA(Phe) <=> AMP + Diphosphate + L-Phenylalanyl-tRNA(Phe) (R03660, EC 6.1.1.20). Catalysed by phenylalanyl-tRNA synthetase alpha chain: pheS (GSN03_21670); phenylalanyl-tRNA synthetase beta chain: pheT (GSN03_21665).
  L-Proline => L-Prolyl-tRNA(Pro). ATP + L-Proline + tRNA(Pro) <=> AMP + Diphosphate + L-Prolyl-tRNA(Pro) (R03661, EC 6.1.1.15). Catalysed by prolyl-tRNA synthetase: proS (GSN03_02175), proS (GSN03_18025).
  L-Serine => L-Seryl-tRNA(Ser). ATP + L-Serine + tRNA(Ser) <=> AMP + Diphosphate + L-Seryl-tRNA(Ser) (R03662, EC 6.1.1.11). Catalysed by seryl-tRNA synthetase: serS (GSN03_00085).
  L-Threonine => L-Threonyl-tRNA(Thr). ATP + L-Threonine + tRNA(Thr) <=> AMP + Diphosphate + L-Threonyl-tRNA(Thr) (R03663, EC 6.1.1.3). Catalysed by threonyl-tRNA synthetase: thrS (GSN03_11625), thrS (GSN03_21745).
  L-Tryptophan => L-Tryptophanyl-tRNA(Trp). ATP + L-Tryptophan + tRNA(Trp) <=> AMP + Diphosphate + L-Tryptophanyl-tRNA(Trp) (R03664, EC 6.1.1.2). Catalysed by tryptophanyl-tRNA synthetase: trpS (GSN03_06055), GSN03_15950.
  L-Valine => L-Valyl-tRNA(Val). ATP + L-Valine + tRNA(Val) <=> AMP + Diphosphate + L-Valyl-tRNA(Val) (R03665, EC 6.1.1.9). Catalysed by valyl-tRNA synthetase: valS (GSN03_21215).
  L-Aspartate => L-Aspartyl-tRNA(Asp). tRNA(Asp) + L-Aspartate + ATP <=> L-Aspartyl-tRNA(Asp) + Diphosphate + AMP (R05577, EC 6.1.1.12, 6.1.1.23). Catalysed by aspartyl-tRNA synthetase: aspS (GSN03_20950); nondiscriminating aspartyl-tRNA synthetase: aspS.
  L-Glutamate => L-Glutamyl-tRNA(Glu). tRNA(Glu) + L-Glutamate + ATP <=> L-Glutamyl-tRNA(Glu) + Diphosphate + AMP (R05578, EC 6.1.1.24). Catalysed by nondiscriminating glutamyl-tRNA synthetase: gltX.
  L-Serine => L-Seryl-tRNA(Sec). ATP + L-Serine + tRNA(Sec) <=> AMP + Diphosphate + L-Seryl-tRNA(Sec) (R08218, EC 6.1.1.11). Catalysed by seryl-tRNA synthetase: serS.
  L-Seryl-tRNA(Sec) => L-Selenocysteinyl-tRNA(Sec). L-Seryl-tRNA(Sec) + Selenophosphoric acid <=> L-Selenocysteinyl-tRNA(Sec) + Orthophosphate (R08219, EC 2.9.1.1). Catalysed by L-seryl-tRNA(Ser) seleniumtransferase: GSN03_23130.

Other genes on the map
  GSN03_00045: tRNA-Ala [K14218]
  GSN03_00160: tRNA-Ala [K14218]
  GSN03_00875: tRNA-Ala [K14218]
  GSN03_03975: tRNA-Ala [K14218]
  GSN03_23330: tRNA-Ala [K14218]
  GSN03_01355: tRNA-Arg [K14219]
  GSN03_03965: tRNA-Arg [K14219]
  GSN03_21320: tRNA-Arg [K14219]
  GSN03_23340: tRNA-Arg [K14219]
  GSN03_24435: tRNA-Arg [K14219]
  GSN03_00835: tRNA-Asn [K14220]
  GSN03_01310: tRNA-Asn [K14220]
  GSN03_02835: tRNA-Asn [K14220]
  GSN03_04020: tRNA-Asn [K14220]
  GSN03_23275: tRNA-Asn [K14220]
  GSN03_01335: tRNA-Asp [K14221]
  GSN03_01390: tRNA-Asp [K14221]
  GSN03_02860: tRNA-Asp [K14221]
  GSN03_03995: tRNA-Asp [K14221]
  GSN03_23305: tRNA-Asp [K14221]
  GSN03_26180: tRNA-Asp [K14221]
  GSN03_02900: tRNA-Cys [K14222]
  GSN03_00860: tRNA-Gln [K14223]
  GSN03_01340: tRNA-Gln [K14223]
  GSN03_02890: tRNA-Gln [K14223]
  GSN03_03940: tRNA-Gln [K14223]
  GSN03_00350: tRNA-Glu [K14224]
  GSN03_00845: tRNA-Glu [K14224]
  GSN03_01320: tRNA-Glu [K14224]
  GSN03_02845: tRNA-Glu [K14224]
  GSN03_04025: tRNA-Glu [K14224]
  GSN03_23265: tRNA-Glu [K14224]
  GSN03_26185: tRNA-Glu [K14224]
  GSN03_00870: tRNA-Gly [K14225]
  GSN03_01365: tRNA-Gly [K14225]
  GSN03_02895: tRNA-Gly [K14225]
  GSN03_02935: tRNA-Gly [K14225]
  GSN03_03955: tRNA-Gly [K14225]
  GSN03_21325: tRNA-Gly [K14225]
  GSN03_23285: tRNA-Gly [K14225]
  GSN03_23350: tRNA-Gly [K14225]
  GSN03_02885: tRNA-His [K14226]
  GSN03_23360: tRNA-His [K14226]
  GSN03_00040: tRNA-Ile [K14227]
  GSN03_00155: tRNA-Ile [K14227]
  GSN03_04015: tRNA-Ile [K14227]
  GSN03_23280: tRNA-Ile [K14227]
  GSN03_01350: tRNA-Leu [K14228]
  GSN03_02905: tRNA-Leu [K14228]
  GSN03_03950: tRNA-Leu [K14228]
  GSN03_03960: tRNA-Leu [K14228]
  GSN03_23345: tRNA-Leu [K14228]
  GSN03_23355: tRNA-Leu [K14228]
  GSN03_00865: tRNA-Lys [K14229]
  GSN03_01345: tRNA-Lys [K14229]
  GSN03_03945: tRNA-Lys [K14229]
  GSN03_23290: tRNA-Lys [K14229]
  GSN03_26190: tRNA-Lys [K14229]
  GSN03_00345: tRNA-Met [K14230]
  GSN03_01330: tRNA-Met [K14230]
  GSN03_01385: tRNA-Met [K14230]
  GSN03_02855: tRNA-Met [K14230]
  GSN03_03990: tRNA-Met [K14230]
  GSN03_20360: tRNA-Ile [K14230]
  GSN03_23310: tRNA-Met [K14230]
  GSN03_23320: tRNA-Ile [K14230]
  GSN03_23325: tRNA-Met [K14230]
  GSN03_02865: tRNA-Phe [K14231]
  GSN03_04000: tRNA-Phe [K14231]
  GSN03_23300: tRNA-Phe [K14231]
  GSN03_26175: tRNA-Phe [K14231]
  GSN03_01360: tRNA-Pro [K14232]
  GSN03_03970: tRNA-Pro [K14232]
  GSN03_23335: tRNA-Pro [K14232]
  GSN03_00090: tRNA-Ser [K14233]
  GSN03_01315: tRNA-Ser [K14233]
  GSN03_02840: tRNA-Ser [K14233]
  GSN03_03980: tRNA-Ser [K14233]
  GSN03_03985: tRNA-Ser [K14233]
  GSN03_23270: tRNA-Ser [K14233]
  GSN03_23315: tRNA-Ser [K14233]
  GSN03_00840: tRNA-Thr [K14234]
  GSN03_02870: tRNA-Thr [K14234]
  GSN03_04005: tRNA-Thr [K14234]
  GSN03_23295: tRNA-Thr [K14234]
  GSN03_23365: tRNA-Thr [K14234]
  GSN03_02880: tRNA-Trp [K14235]
  GSN03_04010: tRNA-Trp [K14235]
  GSN03_00855: tRNA-Tyr [K14236]
  GSN03_02875: tRNA-Tyr [K14236]
  GSN03_03935: tRNA-Tyr [K14236]
  GSN03_00850: tRNA-Val [K14237]
  GSN03_01325: tRNA-Val [K14237]
  GSN03_02850: tRNA-Val [K14237]
  GSN03_03930: tRNA-Val [K14237]
  GSN03_06465: tRNA-Val [K14237]
  GSN03_23370: tRNA-Val [K14237]
